UDP-N-acetyl-alpha-D-glucosamine biosynthesis in Salipiger pallidus

Class: Nucleotide-sugar biosynthesis. Proteins placed by automatic annotation (unreviewed entries).

Sub-pathway: UDP-N-acetyl-alpha-D-glucosamine from N-acetyl-alpha-D-glucosamine 1-phosphate
Step 1 of 1: UDP-N-acetylglucosamine diphosphorylase (EC 2.7.7.23); glucosamine-1-phosphate N-acetyltransferase (EC 2.3.1.157). Genes: glmU (GCM10011415_25800, A0A8J2ZL43)
  N-acetyl-alpha-D-glucosamine 1-phosphate + UTP + H(+) = UDP-N-acetyl-alpha-D-glucosamine + diphosphate [RHEA:13509]
  alpha-D-glucosamine 1-phosphate + acetyl-CoA = N-acetyl-alpha-D-glucosamine 1-phosphate + CoA + H(+) [RHEA:13725]
